One subsystem of AGORA2 Parabacteroides johnsonii CL02T12C29, a genome-scale metabolic model of Parabacteroides johnsonii CL02T12C29, version 2.01: 564 reactions (part 2 of 3).
Reactions are grouped by the subsystem they have in other AGORA2 strains.

183. cerivastatin-M23-glucuronide diffusion extracellular to periplasm
   cerivastatin-M23-glucuronide [extracellular] <-> cerivastatin-M23-glucuronide [periplasm]

184. Cytidine diffusion extracellular to periplasm
   Cytidine [extracellular] <-> Cytidine [periplasm]

185. Cytidine Transport in via Proton Symport, Reversible, periplasmatic
   Cytidine [periplasm] + H+ [periplasm] <-> Cytidine [cytoplasm] + H+ [cytoplasm]

186. Clonazepam diffusion extracellular to periplasm
   Clonazepam [extracellular] <-> Clonazepam [periplasm]

187. Clonazepam transport, reversible, hypothetical reaction, periplasmatic
   Clonazepam [periplasm] <-> Clonazepam [cytoplasm]

188. Deaminated Amiodarone Glucuronide (M14) diffusion extracellular to periplasm
   Deaminated Amiodarone Glucuronide (M14) [extracellular] <-> Deaminated Amiodarone Glucuronide (M14) [periplasm]

189. Deaminated Amiodarone (M5) diffusion extracellular to periplasm
   Deaminated Amiodarone (M5) [extracellular] <-> Deaminated Amiodarone (M5) [periplasm]

190. 2-deoxyadenosine diffusion extracellular to periplasm
   2-deoxyadenosine [extracellular] <-> 2-deoxyadenosine [periplasm]

191. deoxyadenosine transport in via proton symport reversible, periplasmatic
   2-deoxyadenosine [periplasm] + H+ [periplasm] <-> 2-deoxyadenosine [cytoplasm] + H+ [cytoplasm]

192. Diclofenac Acyl Glucuronide diffusion extracellular to periplasm
   Diclofenac Acyl Glucuronide [extracellular] <-> Diclofenac Acyl Glucuronide [periplasm]

193. Diclofenac diffusion extracellular to periplasm
   Diclofenac [extracellular] <-> Diclofenac [periplasm]

194. deoxycholic acid diffusion extracellular to periplasm
   deoxycholic acid [extracellular] <-> deoxycholic acid [periplasm]

195. Deoxycytidine diffusion extracellular to periplasm
   Deoxycytidine [extracellular] <-> Deoxycytidine [periplasm]

196. deoxycytidine transport in via proton symport reversible, periplasmatic
   Deoxycytidine [periplasm] + H+ [periplasm] <-> Deoxycytidine [cytoplasm] + H+ [cytoplasm]

197. Di-N-Desethylamiodarone Glucuronide Conjugate (DDEA_Glc)  diffusion extracellular to periplasm
   Di-N-Desethylamiodarone Glucuronide Conjugate (DDEA_Glc) [extracellular] <-> Di-N-Desethylamiodarone Glucuronide Conjugate (DDEA_Glc) [periplasm]

198. Di-N-Desethylamiodarone (DDEA)  diffusion extracellular to periplasm
   Di-N-Desethylamiodarone (DDEA) [extracellular] <-> Di-N-Desethylamiodarone (DDEA) [periplasm]

199. Desmethylastemozole Glucuronide diffusion extracellular to periplasm
   Desmethylastemozole Glucuronide [extracellular] <-> Desmethylastemozole Glucuronide [periplasm]

200. Desmethylastemizole diffusion extracellular to periplasm
   Desmethylastemizole [extracellular] <-> Desmethylastemizole [periplasm]

201. Gemcitabine diffusion extracellular to periplasm
   Gemcitabine [extracellular] <-> Gemcitabine [periplasm]

202. Gemcitabine (2,2-difluorodeoxycytidine) Purine nucleoside ABC transporter, periplasmatic
   ATP [cytoplasm] + Gemcitabine [periplasm] + H2O [cytoplasm] -> ADP [cytoplasm] + Gemcitabine [cytoplasm] + H+ [cytoplasm] + phosphate [cytoplasm]

203. 2,2-Difluorodeoxyuridine export, periplasmatic
   2,2-Difluorodeoxyuridine [cytoplasm] -> 2,2-Difluorodeoxyuridine [periplasm]

204. 2,2-Difluorodeoxyuridine diffusion extracellular to periplasm
   2,2-Difluorodeoxyuridine [extracellular] <-> 2,2-Difluorodeoxyuridine [periplasm]

205. glycochenodeoxycholate diffusion extracellular to periplasm
   glycochenodeoxycholate [extracellular] <-> glycochenodeoxycholate [periplasm]

206. Deoxyguanosine diffusion extracellular to periplasm
   Deoxyguanosine [extracellular] <-> Deoxyguanosine [periplasm]

207. deoxyguanosine transport in via proton symport, periplasmatic
   Deoxyguanosine [periplasm] + H+ [periplasm] -> Deoxyguanosine [cytoplasm] + H+ [cytoplasm]

208. Digoxin 16-Glucuronide diffusion extracellular to periplasm
   Digoxin 16-Glucuronide [extracellular] <-> Digoxin 16-Glucuronide [periplasm]

209. Digoxin diffusion extracellular to periplasm
   Digoxin [extracellular] <-> Digoxin [periplasm]

210. Deoxyinosine diffusion extracellular to periplasm
   Deoxyinosine [extracellular] <-> Deoxyinosine [periplasm]

211. deoxyinosine transport in via proton symport, periplasmatic
   Deoxyinosine [periplasm] + H+ [periplasm] -> Deoxyinosine [cytoplasm] + H+ [cytoplasm]

212. Deleobuvir Glucuronide diffusion extracellular to periplasm
   Deleobuvir Glucuronide [extracellular] <-> Deleobuvir Glucuronide [periplasm]

213. Deleobuvir diffusion extracellular to periplasm
   Deleobuvir [extracellular] <-> Deleobuvir [periplasm]

214. 5-O-Desmethyl Donepezil diffusion extracellular to periplasm
   5-O-Desmethyl Donepezil [extracellular] <-> 5-O-Desmethyl Donepezil [periplasm]

215. 6-O-Desmethyldonepezil diffusion extracellular to periplasm
   6-O-Desmethyldonepezil [extracellular] <-> 6-O-Desmethyldonepezil [periplasm]

216. Donepezil Metabolite M11 diffusion extracellular to periplasm
   Donepezil Metabolite M11 [extracellular] <-> Donepezil Metabolite M11 [periplasm]

217. Donepezil Metabolite M12 diffusion extracellular to periplasm
   Donepezil Metabolite M12 [extracellular] <-> Donepezil Metabolite M12 [periplasm]

218. Donepezil Metabolite M13 diffusion extracellular to periplasm
   Donepezil Metabolite M13 [extracellular] <-> Donepezil Metabolite M13 [periplasm]

219. Donepezil Metabolite M14 diffusion extracellular to periplasm
   Donepezil Metabolite M14 [extracellular] <-> Donepezil Metabolite M14 [periplasm]

220. Donepezil Metabolite M9 diffusion extracellular to periplasm
   Donepezil Metabolite M9 [extracellular] <-> Donepezil Metabolite M9 [periplasm]

221. Etravarine Dihydroxylated Glucuronide diffusion extracellular to periplasm
   Etravarine Dihydroxylated Glucuronide [extracellular] <-> Etravarine Dihydroxylated Glucuronide [periplasm]

222. Etravarine Dihydroxylated (M4, M5, M6) diffusion extracellular to periplasm
   Etravarine Dihydroxylated (M4, M5, M6) [extracellular] <-> Etravarine Dihydroxylated (M4, M5, M6) [periplasm]

223. Dihydroxyvoriconazole Glucuronide diffusion extracellular to periplasm
   Dihydroxyvoriconazole Glucuronide [extracellular] <-> Dihydroxyvoriconazole Glucuronide [periplasm]

224. Dihydroxyvoriconazole diffusion extracellular to periplasm
   Dihydroxyvoriconazole [extracellular] <-> Dihydroxyvoriconazole [periplasm]

225. Deoxyuridine diffusion extracellular to periplasm
   Deoxyuridine [extracellular] <-> Deoxyuridine [periplasm]

226. deoxyuridine transport in via proton symport, periplasmatic
   Deoxyuridine [periplasm] + H+ [periplasm] -> Deoxyuridine [cytoplasm] + H+ [cytoplasm]

227. Dextrorphan O-Glucuronide diffusion extracellular to periplasm
   Dextrorphan O-Glucuronide [extracellular] <-> Dextrorphan O-Glucuronide [periplasm]

228. Dextrorphan diffusion extracellular to periplasm
   Dextrorphan [extracellular] <-> Dextrorphan [periplasm]

229. Efavirenz Glucuronide diffusion extracellular to periplasm
   Efavirenz Glucuronide [extracellular] <-> Efavirenz Glucuronide [periplasm]

230. Efavirenz diffusion extracellular to periplasm
   Efavirenz [extracellular] <-> Efavirenz [periplasm]

231. Eltrombopag Glucuronide (M2) diffusion extracellular to periplasm
   Eltrombopag Glucuronide (M2) [extracellular] <-> Eltrombopag Glucuronide (M2) [periplasm]

232. Eltrombopag M3 (Glucuronide Conjugate) diffusion extracellular to periplasm
   Eltrombopag M3 (Glucuronide Conjugate) [extracellular] <-> Eltrombopag M3 (Glucuronide Conjugate) [periplasm]

233. Eltrombopag M4 (Glucuronide Conjugate) diffusion extracellular to periplasm
   Eltrombopag M4 (Glucuronide Conjugate) [extracellular] <-> Eltrombopag M4 (Glucuronide Conjugate) [periplasm]

234. Eltrombopag diffusion extracellular to periplasm
   Eltrombopag [extracellular] <-> Eltrombopag [periplasm]

235. 17beta-estradiol 3-glucosiduronic acid diffusion extracellular to periplasm
   17beta-estradiol 3-glucosiduronic acid [extracellular] <-> 17beta-estradiol 3-glucosiduronic acid [periplasm]

236. estradiol diffusion extracellular to periplasm
   Estradiol c [extracellular] <-> Estradiol c [periplasm]

237. 16-Glucuronide-estriol diffusion extracellular to periplasm
   16-Glucuronide-estriol [extracellular] <-> 16-Glucuronide-estriol [periplasm]

238. estriol diffusion extracellular to periplasm
   Estriol c [extracellular] <-> Estriol c [periplasm]

239. estrone 3-glucosiduronic acid diffusion extracellular to periplasm
   estrone 3-glucosiduronic acid [extracellular] <-> estrone 3-glucosiduronic acid [periplasm]

240. estrone diffusion extracellular to periplasm
   Estrone cytosol [extracellular] <-> Estrone cytosol [periplasm]

241. Ezetimibe Glucuronide diffusion extracellular to periplasm
   Ezetimibe Glucuronide [extracellular] <-> Ezetimibe Glucuronide [periplasm]

242. Ezetimibe diffusion extracellular to periplasm
   Ezetimibe [extracellular] <-> Ezetimibe [periplasm]

243. Fe2+ diffusion extracellular to periplasm
   Fe2+ [extracellular] <-> Fe2+ [periplasm]

244. iron (II) transport via ABC system, periplasmatic
   ATP [cytoplasm] + Fe2+ [periplasm] + H2O [cytoplasm] -> ADP [cytoplasm] + Fe2+ [cytoplasm] + H+ [cytoplasm] + phosphate [cytoplasm]

245. Fe3+ diffusion extracellular to periplasm
   Fe3+ [extracellular] <-> Fe3+ [periplasm]

246. iron (III) transport via ABC system, periplasmatic, EC 3.6.3.30
   ATP [cytoplasm] + Fe3+ [periplasm] + H2O [cytoplasm] -> ADP [cytoplasm] + Fe3+ [cytoplasm] + H+ [cytoplasm] + phosphate [cytoplasm]

247. Formate diffusion extracellular to periplasm
   Formate [extracellular] <-> Formate [periplasm]

248. formate transport via diffusion, periplasmatic
   Formate [periplasm] <-> Formate [cytoplasm]

249. D-Fructose diffusion extracellular to periplasm
   D-Fructose [extracellular] <-> D-Fructose [periplasm]

250. Fumarate diffusion extracellular to periplasm
   Fumarate [extracellular] <-> Fumarate [periplasm]

251. fumarate irreversible transport via symport, periplasmatic
   Fumarate [periplasm] + H+ [periplasm] -> Fumarate [cytoplasm] + H+ [cytoplasm]

252. fluvstatin-glucuronide diffusion extracellular to periplasm
   fluvstatin-glucuronide [extracellular] <-> fluvstatin-glucuronide [periplasm]

253. des-isopropyl-dihydro-fluvastatin-tetranor-glucuronide diffusion extracellular to periplasm
   des-isopropyl-dihydro-fluvastatin-tetranor-glucuronide [extracellular] <-> des-isopropyl-dihydro-fluvastatin-tetranor-glucuronide [periplasm]

254. des-isopropyl-dihydro-fluvastatin-tetranor diffusion extracellular to periplasm
   des-isopropyl-dihydro-fluvastatin-tetranor [extracellular] <-> des-isopropyl-dihydro-fluvastatin-tetranor [periplasm]

255. fluvastatin diffusion extracellular to periplasm
   fluvastatin [extracellular] <-> fluvastatin [periplasm]

256. galacturonate transport in via proton symport, periplasmatic
   D-Galacturonate [cytoplasm] + H+ [cytoplasm] <-> D-Galacturonate [periplasm] + H+ [periplasm]

257. D-Galacturonate diffusion extracellular to periplasm
   D-Galacturonate [extracellular] <-> D-Galacturonate [periplasm]

258. D-Galactose diffusion extracellular to periplasm
   D-Galactose [extracellular] <-> D-Galactose [periplasm]

259. Galactose Transport (Uniport), periplasmatic
   D-Galactose [periplasm] <-> D-Galactose [cytoplasm]

260. gamma-butyrobetaine diffusion extracellular to periplasm
   gamma-butyrobetaine [extracellular] <-> gamma-butyrobetaine [periplasm]

261. gbbtn[c] ABC transport, periplasmatic
   ATP [cytoplasm] + gamma-butyrobetaine [periplasm] + H2O [cytoplasm] -> ADP [cytoplasm] + gamma-butyrobetaine [cytoplasm] + H+ [cytoplasm] + phosphate [cytoplasm]

262. Glycocholate diffusion extracellular to periplasm
   glycocholate [extracellular] <-> glycocholate [periplasm]

263. glucuronide-conjugate of 3-methoxy-acetaminophen diffusion extracellular to periplasm
   glucuronide-conjugate of 3-methoxy-acetaminophen [extracellular] <-> glucuronide-conjugate of 3-methoxy-acetaminophen [periplasm]

264. D-glucuronate diffusion extracellular to periplasm
   D-glucuronate [extracellular] <-> D-glucuronate [periplasm]

265. glucuronate transport in via proton symport, periplasmatic
   D-glucuronate [periplasm] + H+ [periplasm] <-> D-glucuronate [cytoplasm] + H+ [cytoplasm]

266. D-glucose diffusion extracellular to periplasm
   D-glucose [extracellular] <-> D-glucose [periplasm]

267. D-glucose transport via ABC system, periplasmatic, EC 3.6.3.17
   ATP [cytoplasm] + D-glucose [periplasm] + H2O [cytoplasm] -> ADP [cytoplasm] + D-glucose [cytoplasm] + H+ [cytoplasm] + phosphate [cytoplasm]

268. Galantamine Glucuronide diffusion extracellular to periplasm
   Galantamine Glucuronide [extracellular] <-> Galantamine Glucuronide [periplasm]

269. Galantamine diffusion extracellular to periplasm
   Galantamine [extracellular] <-> Galantamine [periplasm]

270. Glycyl-L-asparagine diffusion extracellular to periplasm
   Glycyl-L-asparagine [extracellular] <-> Glycyl-L-asparagine [periplasm]

271. Glycyl-L-asparagine transport via ABC system, periplasmatic
   ATP [cytoplasm] + Glycyl-L-asparagine [periplasm] + H2O [cytoplasm] -> ADP [cytoplasm] + Glycyl-L-asparagine [cytoplasm] + H+ [cytoplasm] + phosphate [cytoplasm]

272. Glycyl-L-aspartate diffusion extracellular to periplasm
   Glycyl-L-aspartate [extracellular] <-> Glycyl-L-aspartate [periplasm]

273. Glycyl-L-aspartate transport via ABC system, periplasmatic
   ATP [cytoplasm] + Glycyl-L-aspartate [periplasm] + H2O [cytoplasm] -> ADP [cytoplasm] + Glycyl-L-aspartate [cytoplasm] + H+ [cytoplasm] + phosphate [cytoplasm]

274. glycine betaine diffusion extracellular to periplasm
   glycine betaine [extracellular] <-> glycine betaine [periplasm]

275. Glycine betaine transport via ABC system, periplasmatic
   ATP [cytoplasm] + glycine betaine [periplasm] + H2O [cytoplasm] -> ADP [cytoplasm] + glycine betaine [cytoplasm] + H+ [cytoplasm] + phosphate [cytoplasm]

276. Gly-Cys diffusion extracellular to periplasm
   Gly-Cys [extracellular] <-> Gly-Cys [periplasm]

277. Gly-Cys ABC transporter, periplasmatic
   ATP [cytoplasm] + Gly-Cys [periplasm] + H2O [cytoplasm] -> ADP [cytoplasm] + Gly-Cys [cytoplasm] + H+ [cytoplasm] + phosphate [cytoplasm]

278. Glycerol diffusion extracellular to periplasm
   Glycerol [extracellular] <-> Glycerol [periplasm]

279. Glycerol Transport via Channel, periplasmatic
   Glycerol [cytoplasm] <-> Glycerol [periplasm]

280. Glycyl-L-glutamine diffusion extracellular to periplasm
   Glycyl-L-glutamine [extracellular] <-> Glycyl-L-glutamine [periplasm]

281. Glycyl-L-glutamine transport via ABC system, periplasmatic
   ATP [cytoplasm] + Glycyl-L-glutamine [periplasm] + H2O [cytoplasm] -> ADP [cytoplasm] + Glycyl-L-glutamine [cytoplasm] + H+ [cytoplasm] + phosphate [cytoplasm]

282. Glycyl-L-glutamate diffusion extracellular to periplasm
   Glycyl-L-glutamate [extracellular] <-> Glycyl-L-glutamate [periplasm]

283. Glycyl-L-glutamate transport via ABC system, periplasmatic
   ATP [cytoplasm] + Glycyl-L-glutamate [periplasm] + H2O [cytoplasm] -> ADP [cytoplasm] + Glycyl-L-glutamate [cytoplasm] + H+ [cytoplasm] + phosphate [cytoplasm]

284. Glycylleucine diffusion extracellular to periplasm
   Glycylleucine [extracellular] <-> Glycylleucine [periplasm]

285. Transport of Glycylleucine by the Apical Pept1 Amino Acid Transporters, periplasmatic
   Glycylleucine [periplasm] + H+ [periplasm] -> Glycylleucine [cytoplasm] + H+ [cytoplasm]

286. Glycyl-L-methionine diffusion extracellular to periplasm
   Glycyl-L-methionine [extracellular] <-> Glycyl-L-methionine [periplasm]

287. Glycyl-L-methionine transport via ABC system, periplasmatic
   ATP [cytoplasm] + Glycyl-L-methionine [periplasm] + H2O [cytoplasm] -> ADP [cytoplasm] + Glycyl-L-methionine [cytoplasm] + H+ [cytoplasm] + phosphate [cytoplasm]

288. Glycylphenylalanine diffusion extracellular to periplasm
   Glycylphenylalanine [extracellular] <-> Glycylphenylalanine [periplasm]

289. Glycyl-L-phenylalanine transport via ABC system, periplasmatic
   ATP [cytoplasm] + Glycylphenylalanine [periplasm] + H2O [cytoplasm] -> ADP [cytoplasm] + Glycylphenylalanine [cytoplasm] + H+ [cytoplasm] + phosphate [cytoplasm]

290. Glycylproline diffusion extracellular to periplasm
   Glycylproline [extracellular] <-> Glycylproline [periplasm]

291. Glycyl-L-proline transport via ABC system, periplasmatic
   ATP [cytoplasm] + Glycylproline [periplasm] + H2O [cytoplasm] -> ADP [cytoplasm] + Glycylproline [cytoplasm] + H+ [cytoplasm] + phosphate [cytoplasm]

292. Glycyl-L-tyrosine diffusion extracellular to periplasm
   Glycyl-L-tyrosine [extracellular] <-> Glycyl-L-tyrosine [periplasm]

293. Glycyl-L-tyrosine transport via ABC system, periplasmatic
   ATP [cytoplasm] + Glycyl-L-tyrosine [periplasm] + H2O [cytoplasm] -> ADP [cytoplasm] + Glycyl-L-tyrosine [cytoplasm] + H+ [cytoplasm] + phosphate [cytoplasm]

294. Glycine diffusion extracellular to periplasm
   Glycine [extracellular] <-> Glycine [periplasm]

295. Gemfibrozil 1-O-Beta-Glucuronide diffusion extracellular to periplasm
   Gemfibrozil 1-O-Beta-Glucuronide [extracellular] <-> Gemfibrozil 1-O-Beta-Glucuronide [periplasm]

296. M3 Glucuronide diffusion extracellular to periplasm
   M3 Glucuronide [extracellular] <-> M3 Glucuronide [periplasm]

297. Gemfibrozil M3 (Benzoic Acid Metabolite) diffusion extracellular to periplasm
   Gemfibrozil M3 (Benzoic Acid Metabolite) [extracellular] <-> Gemfibrozil M3 (Benzoic Acid Metabolite) [periplasm]

298. M2 Glucuronide diffusion extracellular to periplasm
   M2 Glucuronide [extracellular] <-> M2 Glucuronide [periplasm]

299. Gemfibrozil M2 (Benzyl Alcohol Metabolite) diffusion extracellular to periplasm
   Gemfibrozil M2 (Benzyl Alcohol Metabolite) [extracellular] <-> Gemfibrozil M2 (Benzyl Alcohol Metabolite) [periplasm]

300. M1 Glucuronide diffusion extracellular to periplasm
   M1 Glucuronide [extracellular] <-> M1 Glucuronide [periplasm]

301. Gemfibrozil M1 (4-Ring Hydroxylated Metabolite) diffusion extracellular to periplasm
   Gemfibrozil M1 (4-Ring Hydroxylated Metabolite) [extracellular] <-> Gemfibrozil M1 (4-Ring Hydroxylated Metabolite) [periplasm]

302. Gemfibrozil diffusion extracellular to periplasm
   Gemfibrozil [extracellular] <-> Gemfibrozil [periplasm]

303. glucuronide-thiomethyl-acetaminophen conjugate diffusion extracellular to periplasm
   glucuronide-thiomethyl-acetaminophen conjugate [extracellular] <-> glucuronide-thiomethyl-acetaminophen conjugate [periplasm]

304. Water diffusion extracellular to periplasm
   H2O [extracellular] <-> H2O [periplasm]

305. H2O Transport via Diffusion, periplasmatic
   H2O [periplasm] <-> H2O [cytoplasm]

306. Mercury (Hg+2) ABC transporter, periplasmatic
   ATP [cytoplasm] + H2O [cytoplasm] + Hg2+ [cytoplasm] -> ADP [cytoplasm] + H+ [cytoplasm] + Hg2+ [periplasm] + phosphate [cytoplasm]

307. Hg2+ diffusion extracellular to periplasm
   Hg2+ [extracellular] <-> Hg2+ [periplasm]

308. Hesperetin 3,7-Diglucuronide diffusion extracellular to periplasm
   Hesperetin 3,7-Diglucuronide [extracellular] <-> Hesperetin 3,7-Diglucuronide [periplasm]

309. Hesperetin 3-O-Glucuronide 7-Sulfate diffusion extracellular to periplasm
   Hesperetin 3-O-Glucuronide 7-Sulfate [extracellular] <-> Hesperetin 3-O-Glucuronide 7-Sulfate [periplasm]

310. Hesperetin 3-O-Glucuronide (Aglycone Of Hesperidin) diffusion extracellular to periplasm
   Hesperetin 3-O-Glucuronide (Aglycone Of Hesperidin) [extracellular] <-> Hesperetin 3-O-Glucuronide (Aglycone Of Hesperidin) [periplasm]

311. Hesperetin 3-O-Sulfate diffusion extracellular to periplasm
   Hesperetin 3-O-Sulfate [extracellular] <-> Hesperetin 3-O-Sulfate [periplasm]

312. Hesperetin 7-O-Glucuronide 3-Sulfate diffusion extracellular to periplasm
   Hesperetin 7-O-Glucuronide 3-Sulfate [extracellular] <-> Hesperetin 7-O-Glucuronide 3-Sulfate [periplasm]

313. Hesperetin 7-O-Glucuronide (Aglycone Of Hesperidin) diffusion extracellular to periplasm
   Hesperetin 7-O-Glucuronide (Aglycone Of Hesperidin) [extracellular] <-> Hesperetin 7-O-Glucuronide (Aglycone Of Hesperidin) [periplasm]

314. Hesperetin 7-O-Sulfate diffusion extracellular to periplasm
   Hesperetin 7-O-Sulfate [extracellular] <-> Hesperetin 7-O-Sulfate [periplasm]

315. Hesperetin diffusion extracellular to periplasm
   Hesperetin [extracellular] <-> Hesperetin [periplasm]

316. Hypoxanthine diffusion extracellular to periplasm
   Hypoxanthine [extracellular] <-> Hypoxanthine [periplasm]

317. Hypoxanthine transport irreversible, periplasmatic
   Hypoxanthine [periplasm] -> Hypoxanthine [cytoplasm]

318. proton diffusion extracellular to periplasm
   H+ [extracellular] <-> H+ [periplasm]

319. ibuprofen acyl glucuronide diffusion extracellular to periplasm
   ibuprofen acyl glucuronide [extracellular] <-> ibuprofen acyl glucuronide [periplasm]

320. ibuprofen-S diffusion extracellular to periplasm
   ibuprofen-S [extracellular] <-> ibuprofen-S [periplasm]

321. Indomethacin Glucuronide diffusion extracellular to periplasm
   Indomethacin Glucuronide [extracellular] <-> Indomethacin Glucuronide [periplasm]

322. Indomethacin diffusion extracellular to periplasm
   Indomethacin [extracellular] <-> Indomethacin [periplasm]

323. Inosine diffusion extracellular to periplasm
   Inosine [extracellular] <-> Inosine [periplasm]

324. Inosine Transport in via Proton Symport, Reversible, periplasmatic
   H+ [periplasm] + Inosine [periplasm] <-> H+ [cytoplasm] + Inosine [cytoplasm]

325. Indanyl Glucuronide M1 diffusion extracellular to periplasm
   Indanyl Glucuronide M1 [extracellular] <-> Indanyl Glucuronide M1 [periplasm]

326. Indinavir diffusion extracellular to periplasm
   Indinavir [extracellular] <-> Indinavir [periplasm]

327. Isosorbide 5-Mononitrate 2-Beta-D-Glucuronide diffusion extracellular to periplasm
   Isosorbide 5-Mononitrate 2-Beta-D-Glucuronide [extracellular] <-> Isosorbide 5-Mononitrate 2-Beta-D-Glucuronide [periplasm]

328. Isosorbide 5-Mononitrate  diffusion extracellular to periplasm
   Isosorbide 5-Mononitrate [extracellular] <-> Isosorbide 5-Mononitrate [periplasm]

329. Ketoprofen Glucuronide diffusion extracellular to periplasm
   Ketoprofen Glucuronide [extracellular] <-> Ketoprofen Glucuronide [periplasm]

330. Ketoprofen (2-(3-Benzoylphenyl)Propionic Acid) diffusion extracellular to periplasm
   Ketoprofen (2-(3-Benzoylphenyl)Propionic Acid) [extracellular] <-> Ketoprofen (2-(3-Benzoylphenyl)Propionic Acid) [periplasm]

331. potassium diffusion extracellular to periplasm
   potassium [extracellular] <-> potassium [periplasm]

332. potassium transport via uniport reversible (facilitated diffusion), periplasmatic
   potassium [periplasm] <-> potassium [cytoplasm]

333. potassium proton antiporter irreversible, periplasmatic
   H+ [periplasm] + potassium [cytoplasm] -> H+ [cytoplasm] + potassium [periplasm]

334. Lactulose diffusion extracellular to periplasm
   Lactulose [extracellular] <-> Lactulose [periplasm]

335. Lactulose transport via proton symport, periplasmatic
   H+ [periplasm] + Lactulose [periplasm] <-> H+ [cytoplasm] + Lactulose [cytoplasm]

336. D-lactate diffusion extracellular to periplasm
   D-lactate [extracellular] <-> D-lactate [periplasm]

337. D-Lactate Transport via Proton Symport, periplasmatic
   H+ [periplasm] + D-lactate [periplasm] <-> H+ [cytoplasm] + D-lactate [cytoplasm]

338. Lactose diffusion extracellular to periplasm
   Lactose [extracellular] <-> Lactose [periplasm]

339. lactose transport via ABC system (import), periplasmatic
   ATP [cytoplasm] + H2O [cytoplasm] + Lactose [periplasm] -> ADP [cytoplasm] + H+ [cytoplasm] + Lactose [cytoplasm] + phosphate [cytoplasm]

340. Losartan-E3174/ losartan-M6 diffusion extracellular to periplasm
   Losartan-E3174/ losartan-M6 [extracellular] <-> Losartan-E3174/ losartan-M6 [periplasm]

341. Losartan-N1-glucuronide diffusion extracellular to periplasm
   Losartan-N1-glucuronide [extracellular] <-> Losartan-N1-glucuronide [periplasm]

342. Losartan-M4 (glucuronide derivative) diffusion extracellular to periplasm
   Losartan-M4 (glucuronide derivative) [extracellular] <-> Losartan-M4 (glucuronide derivative) [periplasm]

343. Losartan-N2-glucuronide / Losartan-M7 diffusion extracellular to periplasm
   Losartan-N2-glucuronide / Losartan-M7 [extracellular] <-> Losartan-N2-glucuronide / Losartan-M7 [periplasm]

344. Losartan diffusion extracellular to periplasm
   Losartan [extracellular] <-> Losartan [periplasm]

345. L-lysine diffusion extracellular to periplasm
   L-lysine [extracellular] <-> L-lysine [periplasm]

346. L-lysine transport out via proton antiport reversible, periplasmatic
   H+ [periplasm] + L-lysine [cytoplasm] <-> H+ [cytoplasm] + L-lysine [periplasm]

347. Glycodeoxycholic Acid diffusion extracellular to periplasm
   Glycodeoxycholic Acid [extracellular] <-> Glycodeoxycholic Acid [periplasm]

348. Maltose diffusion extracellular to periplasm
   Maltose [extracellular] <-> Maltose [periplasm]

349. maltose transport via ABC system, periplasmatic, EC 3.6.3.19
   ATP [cytoplasm] + H2O [cytoplasm] + Maltose [periplasm] -> ADP [cytoplasm] + H+ [cytoplasm] + Maltose [cytoplasm] + phosphate [cytoplasm]

350. mannotriose (beta-1,4) diffusion extracellular to periplasm
   mannotriose (beta-1,4) [extracellular] <-> mannotriose (beta-1,4) [periplasm]

351. mannotriose transport via ABC transporter, periplasmatic
   ATP [cytoplasm] + H2O [cytoplasm] + mannotriose (beta-1,4) [periplasm] -> ADP [cytoplasm] + H+ [cytoplasm] + mannotriose (beta-1,4) [cytoplasm] + phosphate [cytoplasm]

352. D-Mannose diffusion extracellular to periplasm
   D-Mannose [extracellular] <-> D-Mannose [periplasm]

353. mannose transport via ABC transporter, periplasmatic
   ATP [cytoplasm] + H2O [cytoplasm] + D-Mannose [periplasm] -> ADP [cytoplasm] + H+ [cytoplasm] + D-Mannose [cytoplasm] + phosphate [cytoplasm]

354. Midazolam-Glucuronide diffusion extracellular to periplasm
   Midazolam-Glucuronide [extracellular] <-> Midazolam-Glucuronide [periplasm]

355. Midazolam Glucuronide diffusion extracellular to periplasm
   Midazolam Glucuronide [extracellular] <-> Midazolam Glucuronide [periplasm]

356. Midazolam diffusion extracellular to periplasm
   Midazolam [extracellular] <-> Midazolam [periplasm]

357. methanol diffusion extracellular to periplasm
   methanol [extracellular] <-> methanol [periplasm]

358. Methanol Diffusion, periplasmatic
   methanol [periplasm] <-> methanol [cytoplasm]

359. L-methionyl-L-alanine diffusion extracellular to periplasm
   L-methionyl-L-alanine [extracellular] <-> L-methionyl-L-alanine [periplasm]

360. L-methionyl-L-alanine transport via ABC system, periplasmatic
   ATP [cytoplasm] + H2O [cytoplasm] + L-methionyl-L-alanine [periplasm] -> ADP [cytoplasm] + H+ [cytoplasm] + L-methionyl-L-alanine [cytoplasm] + phosphate [cytoplasm]

361. L-methionine-R-sulfoxide diffusion extracellular to periplasm
   L-methionine-R-sulfoxide [extracellular] <-> L-methionine-R-sulfoxide [periplasm]

362. L-methionine R-oxide transport via ABC system, periplasmatic
   ATP [cytoplasm] + H2O [cytoplasm] + L-methionine-R-sulfoxide [periplasm] -> ADP [cytoplasm] + H+ [cytoplasm] + L-methionine-R-sulfoxide [cytoplasm] + phosphate [cytoplasm]

363. L-Methionine Sulfoxide diffusion extracellular to periplasm
   L-Methionine Sulfoxide [extracellular] <-> L-Methionine Sulfoxide [periplasm]

364. L-methionine S-oxide transport via ABC system, periplasmatic
   ATP [cytoplasm] + H2O [cytoplasm] + L-Methionine Sulfoxide [periplasm] -> ADP [cytoplasm] + H+ [cytoplasm] + L-Methionine Sulfoxide [cytoplasm] + phosphate [cytoplasm]

365. D-Methionine diffusion extracellular to periplasm
   D-Methionine [extracellular] <-> D-Methionine [periplasm]

366. D-methionine transport via ABC system, periplasmatic
   ATP [cytoplasm] + H2O [cytoplasm] + D-Methionine [periplasm] -> ADP [cytoplasm] + H+ [cytoplasm] + D-Methionine [cytoplasm] + phosphate [cytoplasm]

367. L-methionine diffusion extracellular to periplasm
   L-methionine [extracellular] <-> L-methionine [periplasm]

368. L-methionine transport via ABC system, periplasmatic
   ATP [cytoplasm] + H2O [cytoplasm] + L-methionine [periplasm] -> ADP [cytoplasm] + H+ [cytoplasm] + L-methionine [cytoplasm] + phosphate [cytoplasm]

369. L-methionine reversible transport via proton symport, periplasmatic
   H+ [periplasm] + L-methionine [periplasm] <-> H+ [cytoplasm] + L-methionine [cytoplasm]

370. magnesium diffusion extracellular to periplasm
   magnesium [extracellular] <-> magnesium [periplasm]

371. magnesium transport via ABC system, periplasmatic
   ATP [cytoplasm] + H2O [cytoplasm] + magnesium [periplasm] -> ADP [cytoplasm] + H+ [cytoplasm] + magnesium [cytoplasm] + phosphate [cytoplasm]

Subsystem: Transport, periplasmatic